A KEGG organism pathway
Organism: Aerococcus viridans (Prokaryotes > Bacteria > Bacilli > Aerococcus)
Derived from the reference map by orthology, which does not show that the pathway is active here.

[Reactions]
  Nicotinate D-ribonucleotide <=> Deamino-NAD+. ATP + Nicotinate D-ribonucleotide <=> Diphosphate + Deamino-NAD+ (R03005, EC 2.7.7.18). Catalysed by nicotinate-nucleotide adenylyltransferase: nadD (AWM76_03430).
  Deamino-NAD+ => NAD+. ATP + Deamino-NAD+ + Ammonia <=> AMP + Diphosphate + NAD+ (R00189, EC 6.3.1.5). Catalysed by NAD+ synthase: AWM76_09440.
  Nicotinate D-ribonucleotide <=> Nicotinate. Nicotinate D-ribonucleotide + Diphosphate + ADP + Orthophosphate <=> Nicotinate + 5-Phospho-alpha-D-ribose 1-diphosphate + ATP + H2O + H+ (R01724, EC 6.3.4.21). Catalysed by nicotinate phosphoribosyltransferase: AWM76_09445.
  Nicotinamide D-ribonucleotide <=> NAD+. ATP + Nicotinamide D-ribonucleotide <=> Diphosphate + NAD+ (R00137, EC 2.7.7.18). Catalysed by nicotinate-nucleotide adenylyltransferase: nadD.
  NAD+ => NADP+. ATP + NAD+ <=> ADP + NADP+ (R00104, EC 2.7.1.23). Catalysed by NAD+ kinase: AWM76_03305.
  NAD+ => Nicotinamide. NAD+ + Histone N6-acetyl-L-lysine + H2O <=> Nicotinamide + Histone-L-lysine + O-Acetyl-ADP-ribose + H+ (R10633, EC 2.3.1.286). Catalysed by NAD-dependent protein deacetylase/lipoamidase: AWM76_09430.
  NAD+ => Nicotinamide. NAD+ + Protein N6-acetyl-L-lysine + H2O <=> Nicotinamide + Protein lysine + O-Acetyl-ADP-ribose + H+ (R10634, EC 2.3.1.286). Catalysed by NAD-dependent protein deacetylase/lipoamidase: AWM76_09430.

This pathway is Nicotinate and nicotinamide metabolism - Aerococcus viridans.
KEGG pathway avs00760
Class: Metabolism > Metabolism of cofactors and vitamins
